Organism: Cellulosimicrobium protaetiae. Proteins placed by automatic annotation (unreviewed entries).

Sub-pathway: dUMP from dCTP
Step 1 of 1: dCTP deaminase (dUMP-forming) (EC 3.5.4.30). Genes: dcd (FIC82_019260, A0A6M5UMB2)
  dCTP + 2 H2O = dUMP + NH4(+) + diphosphate [RHEA:19205]

Sub-pathway: dUMP from dCTP (dUTP route)
Step 2 of 2: dUTP diphosphatase (EC 3.6.1.23). Genes: dut (FIC82_012835, A0A6M5UED1)
  dUTP + H2O = dUMP + diphosphate + H(+) [RHEA:10248]

Pathway: dUMP biosynthesis (pyrimidine metabolism) in Cellulosimicrobium protaetiae.
